Organism: Pseudofrankia inefficax EuI1c, genome GCF_000166135.1 (Actinomycetota); 7 of 9 orthologous groups of one pathway present.

- FolE, GTP cyclohydrolase I (COG0302; EC 3.5.4.16): FRAEUI1C_RS01530 (WP_013421514.1, 234 aa)
  GTP + H2O = 7,8-dihydroneopterin 3'-triphosphate + formate + H(+)
- NIF3, GTP cyclohydrolase II (COG0327; EC 3.5.4.16): FRAEUI1C_RS17525 (WP_013424653.1, 310 aa)
  GTP + H2O = 7,8-dihydroneopterin 3'-triphosphate + formate + H(+)
- FolB, Dihydroneopterin aldolase (COG1539; EC 4.1.2.25): FRAEUI1C_RS00590 (WP_013421327.1, 138 aa)
  7,8-dihydroneopterin = 6-hydroxymethyl-7,8-dihydropterin + glycolaldehyde
- FolK, 7,8-dihydro-6-hydroxymethylpterin-pyrophosphokinase (COG0801; EC 2.7.6.3): FRAEUI1C_RS00595 (WP_013421328.1, 188 aa)
  6-hydroxymethyl-7,8-dihydropterin + ATP = (7,8-dihydropterin-6-yl)methyl diphosphate + AMP + H(+)
- FolP, Dihydropteroate synthase (COG0294; EC 2.5.1.15): FRAEUI1C_RS03585 (WP_041260070.1, 285 aa)
  (7,8-dihydropterin-6-yl)methyl diphosphate + 4-aminobenzoate = 7,8-dihydropteroate + diphosphate
- FolC, Folylpolyglutamate synthase/Dihydrofolate synthase (COG0285; EC 6.3.2.12;EC 6.3.2.17): FRAEUI1C_RS09735 (WP_013423124.1, 475 aa)
  7,8-dihydropteroate + L-glutamate + ATP = 7,8-dihydrofolate + ADP + phosphate + H(+); (6S)-5,6,7,8-tetrahydrofolyl-(gamma-L-Glu)(n) + L-glutamate + ATP = (6S)-5,6,7,8-tetrahydrofolyl-(gamma-L-Glu)(n+1) + ADP + phosphate + H(+)
- FolA, Dihydrofolate reductase (COG0262; EC 1.5.1.3): FRAEUI1C_RS07075 (WP_013422606.1, 206 aa), FRAEUI1C_RS07840 (WP_013422760.1, 187 aa), FRAEUI1C_RS10705 (WP_198318741.1, 194 aa), FRAEUI1C_RS10725 (WP_232425378.1, 179 aa), FRAEUI1C_RS10815 (WP_013423331.1, 194 aa), FRAEUI1C_RS19260 (WP_013425006.1, 181 aa), FRAEUI1C_RS21555 (WP_013425461.1, 190 aa), FRAEUI1C_RS28365 (WP_013426809.1, 211 aa)
  (6S)-5,6,7,8-tetrahydrofolate + NADP(+) = 7,8-dihydrofolate + NADPH + H(+)
Not found in this genome: FolE2 (COG1469), PhoA (COG1785)

Pathway or system: Folate biosynthesis.
